PpGpp biosynthesis in Microbulbifer thermotolerans

Class: Purine metabolism. Proteins placed by automatic annotation (unreviewed entries).

Sub-pathway: ppGpp from GDP
Step 1 of 1: guanosine-3',5'-bis(diphosphate) 3'-diphosphatase (EC 3.1.7.2). Genes: A3224_15905 (A0A143HQ69)
  guanosine 3',5'-bis(diphosphate) + H2O = GDP + diphosphate + H(+) [RHEA:14253]
